Fe-Mo cofactor biosynthesis in Methylomusa anaerophila

Class: Cofactor biosynthesis. Proteins placed by automatic annotation (unreviewed entries).

Other members. Genes: nifB_1 (MAMMFC1_00242, A0A348AEW1), nifB_2 (MAMMFC1_00444, A0A348AFG2), MAMMFC1_01303 (A0A348AHU4), nifB_3 (MAMMFC1_01800, A0A348AJ83), nifD_13 (MAMMFC1_02717, A0A348ALT4), nifB_5 (MAMMFC1_02719, A0A348ALT6)
